Glycolate biosynthesis in Mesorhizobium delmotii

Class: Organic acid metabolism. Proteins placed by automatic annotation (unreviewed entries).

Sub-pathway: glycolate from 2-phosphoglycolate
Step 1 of 1: phosphoglycolate phosphatase (EC 3.1.3.18). Genes: gph (BQ8482_60050, A0A2P9AV47)
  2-phosphoglycolate + H2O = glycolate + phosphate [RHEA:14369]
